A KEGG organism pathway
Organism: Luteimonas chenhongjianii (Prokaryotes > Bacteria > other Gammaproteobacteria > Luteimonas)
The steps and any description are KEGG's general ones. This genome's genes are matched to them by orthology.
Only part of this genome's gene assignments is listed here.

## Interactions and regulation (reference wiring, genes placed by orthology)
* Orthophosphate is linked to phoR (relation type not given).
* phoR activates phoB by phosphorylation.
* phoB induces expression of CNR27_12100 [ALP].
* Magnesium cation is linked to CNR27_00105 [phoQ] (relation type not given).
* CNR27_00105 [phoQ] activates CNR27_00110 [phoP] by phosphorylation.
* Polymyxin B is linked to CNR27_00105 [phoQ] (relation type not given).
* glnD activates CNR27_02375 [glnB].
* ntrC induces expression of glnA.
* CNR27_09535 [mcp]/CNR27_09555 [mcp] activates CNR27_09520 [cheB] by phosphorylation.
* CNR27_09520 [cheB] inhibits CNR27_09535 [mcp]/CNR27_09555 [mcp] by demethylation.
* CNR27_09530 [cheR] activates CNR27_09535 [mcp]/CNR27_09555 [mcp] by methylation.
* cis-11-Methyl-2-dodecenoic acid/12-Methyltetradecanoic acid is linked to CNR27_09330 [rpfC] (relation type not given).
* flgM inhibits fliA.

## Genes
* petA (CNR27_12420): ubiquinol-cytochrome c reductase iron-sulfur subunit [K00411; EC 7.1.1.8]
* cydB (CNR27_04250): cytochrome bd ubiquinol oxidase subunit II [K00426; EC 7.1.1.7]
* cydB (CNR27_07185): cytochrome bd ubiquinol oxidase subunit II [K00426; EC 7.1.1.7]
* CNR27_09530: chemotaxis protein CheR [K00575; EC 2.1.1.80]
* glnD (CNR27_11490): [protein-PII] uridylyltransferase [K00990; EC 2.7.7.59]
* CNR27_12100: alkaline phosphatase [K01077; EC 3.1.3.1]
* CNR27_10675: glutaminase [K01425; EC 3.5.1.2]
* glnA (CNR27_02385): glutamine synthetase [K01915; EC 6.3.1.2]
* pstS (CNR27_07270): phosphate transport system substrate-binding protein [K02040]
* pstS (CNR27_07275): phosphate transport system substrate-binding protein [K02040]
* flgM (CNR27_09835): negative regulator of flagellin synthesis FlgM [K02398]
* fliA (CNR27_09610): RNA polymerase sigma factor FliA [K02405]
* motC (CNR27_09590): chemotaxis protein MotA [K02556]
* CNR27_09535: methyl-accepting chemotaxis protein [K03406]
* CNR27_09555: methyl-accepting chemotaxis protein [K03406]
* CNR27_09520: chemotaxis response regulator protein-glutamate methylesterase [K03412; EC 3.1.1.61, 3.5.1.44]
* csrA (CNR27_06710): carbon storage regulator [K03563]
* CNR27_02375: transcriptional regulator [K04751]
* CNR27_10830: peptidase S1 [K04771; EC 3.4.21.107]
* phoR (CNR27_11425): two-component system, OmpR family, phosphate regulon sensor histidine kinase PhoR [K07636; EC 2.7.13.3]
* CNR27_00105: two-component sensor histidine kinase [K07637; EC 2.7.13.3]
* phoB (CNR27_11420): two-component system, OmpR family, phosphate regulon response regulator PhoB [K07657]
* CNR27_00110: DNA-binding response regulator [K07660]
* sirA (CNR27_11625): two-component system, NarL family, invasion response regulator UvrY [K07689]
* ntrC (CNR27_03245): two-component system, NtrC family, nitrogen regulation response regulator GlnG [K07712]
* CNR27_09330: hybrid sensor histidine kinase/response regulator [K10715; EC 2.7.13.3]
* CNR27_14935: cAMP-activated global transcriptional regulator CRP [K10914]
* CNR27_09705: Fis family transcriptional regulator [K10941]
* CNR27_14530: C4-dicarboxylate ABC transporter [K11688]

Name of this pathway: Two-component system - Luteimonas chenhongjianii
KEGG pathway lum02020
Class: Environmental Information Processing > Signal transduction
